# Lysosome - Streptomyces roseicoloratus
KEGG pathway sroc04142
Organism: Streptomyces roseicoloratus (Prokaryotes > Bacteria > Actinomycetota > Streptomyces)
The steps and any description are KEGG's general ones. This genome's genes are matched to them by orthology.
Class: Cellular Processes > Transport and catabolism

[Genes]
RGF97_11865: glycoside hydrolase family 20 protein [K12373; EC 3.2.1.52]
RGF97_20810: beta-N-acetylhexosaminidase [K12373; EC 3.2.1.52]
RGF97_21575: beta-N-acetylhexosaminidase [K12373; EC 3.2.1.52]
RGF97_22670: beta-N-acetylglucosaminidase domain-containing protein [K01197; EC 3.2.1.35]
